Starch and sucrose metabolism - Nosocomiicoccus massiliensis
KEGG pathway nmy00500
Organism: Nosocomiicoccus massiliensis (Prokaryotes > Bacteria > Bacilli > Nosocomiicoccus)
Projected from a reference pathway through KEGG orthologs, so not all of it need apply to this organism.
Class: Metabolism > Carbohydrate metabolism

## Reactions
  Sucrose => D-Glucose + D-Fructose. Sucrose + H2O <=> D-Fructose + D-Glucose (R00801, EC 3.2.1.26). Catalysed by beta-fructofuranosidase: CJ229_004430.
  Sucrose 6-phosphate => D-Fructose + D-Glucose 6-phosphate. Sucrose 6-phosphate + H2O <=> D-Fructose + D-Glucose 6-phosphate (R03921, EC 3.2.1.26). Catalysed by beta-fructofuranosidase: CJ229_004430.
